Organism: Brevibacterium jeotgali. Proteins placed by automatic annotation (unreviewed entries).

Sub-pathway: L-homocysteine from S-adenosyl-L-homocysteine
Step 1 of 1: adenosylhomocysteinase (EC 3.13.2.1). Genes: ahcY (BJEO58_01983, A0A2H1L688)
  S-adenosyl-L-homocysteine + H2O = L-homocysteine + adenosine [RHEA:21708]

Pathway: L-homocysteine biosynthesis (amino-acid biosynthesis) in Brevibacterium jeotgali.
